Pathway: Efferocytosis - Aquirhabdus parva
KEGG pathway mbah04148
Organism: Aquirhabdus parva (Prokaryotes > Bacteria > other Gammaproteobacteria > Aquirhabdus)
The steps and any description are KEGG's general ones. This genome's genes are matched to them by orthology.
Class: Cellular Processes > Transport and catabolism

[Genes]
  rocF (HYN46_13030): arginase [K01476; EC 3.5.3.1]
  HYN46_11675: type III PLP-dependent enzyme [K01581; EC 4.1.1.17]
  petA (HYN46_02275): ubiquinol-cytochrome c reductase iron-sulfur subunit [K00411; EC 7.1.1.8]
